Entner-Doudoroff pathway in Rhizobium aethiopicum

Class: Carbohydrate metabolism. Proteins placed by automatic annotation (unreviewed entries).

Member: phosphogluconate dehydratase (EC 4.2.1.12). Genes: edd (GGD53_003124, A0A7W6Q9D2)
  6-phospho-D-gluconate = 2-dehydro-3-deoxy-6-phospho-D-gluconate + H2O [RHEA:17277]
